S phase

Organism: Juglans regia
Source: Plant Reactome R-JRE-9675781; GO: mitotic S phase (GO:0000084)

Inferred computationally, by protein orthology, from the curated rice pathway; names of forms and residue numbers follow that pathway's proteins.

Part of: Mitosis
Child pathways:
- Synthesis of DNA

Participating genes (sub-pathways included) (38): Jr04_10920, Jr05_12670, Jr06_16770, Jr12_00080, Jr12_00090, Jr14_14990, Jr14_15370, Jr15_02930, Jr15_03020, Jr16_15110, LOC108983727, LOC108984009, LOC108984440, LOC108985695, LOC108986308, LOC108989514, LOC108989700, LOC108990186, LOC108991783, LOC108993888, LOC108994712, LOC108996361, LOC108998230, LOC109000861, LOC109004306, LOC109004847, LOC109005731, LOC109006699, LOC109007378, LOC109008887, LOC109008893, LOC109009092, LOC109009939, LOC109012089, LOC109013821, LOC109019482, LOC109019513, LOC109020747